A KEGG organism pathway
Organism: Chryseoglobus sp. 28M-23 (Prokaryotes > Bacteria > Actinomycetota > Microcella)
The steps and any description are KEGG's general ones. This genome's genes are matched to them by orthology.
Only part of this genome's gene assignments is listed here.

Genes:
* ligA (IE160_09100): NAD-dependent DNA ligase LigA [K01972; EC 6.5.1.2]
* dnaB (IE160_12335): replicative DNA helicase [K02314; EC 5.6.2.3]
* IE160_05470: DNA primase [K02316; EC 2.7.7.101]
* polA (IE160_06255): DNA polymerase I [K02335; EC 2.7.7.7]
* dnaE (IE160_06810): DNA polymerase III subunit alpha [K02337; EC 2.7.7.7]
* dnaN (IE160_00010): DNA polymerase III subunit beta [K02338; EC 2.7.7.7]
* holA (IE160_05180): DNA polymerase III subunit delta [K02340; EC 2.7.7.7]
* IE160_01655: DNA polymerase III subunit delta' [K02341; EC 2.7.7.7]
* IE160_03100: 3'-5' exoribonuclease [K02342; EC 2.7.7.7]
* IE160_06455: 3'-5' exonuclease [K02342; EC 2.7.7.7]
* IE160_10740: DNA polymerase III subunit gamma and tau [K02343; EC 2.7.7.7]
* ssb (IE160_08660): single-stranded DNA-binding protein [K03111]
* IE160_12350: single-stranded DNA-binding protein [K03111]
* IE160_05615: reverse transcriptase-like protein [K03469; EC 3.1.26.4]
* IE160_09305: ribonuclease HII [K03470; EC 3.1.26.4]

Name of this pathway: DNA replication - Chryseoglobus sp. 28M-23
KEGG pathway chre03030
Class: Genetic Information Processing > Replication and repair
